Organism: Acidimicrobium ferrooxidans DSM 10331, genome GCF_000023265.1 (Actinomycetota); 7 of 16 orthologous groups of one pathway present.

- RpoA, DNA-directed RNA polymerase, alpha subunit/40 kD subunit (COG0202): AFER_RS02195 (WP_245526013.1, 309 aa)
- RpoB, DNA-directed RNA polymerase, beta subunit/140 kD subunit (COG0085): AFER_RS02025 (WP_015797860.1, 1181 aa)
- RpoC, DNA-directed RNA polymerase, beta' subunit/160 kD subunit (COG0086): AFER_RS02030 (WP_015797861.1, 1287 aa)
- RpoD, DNA-directed RNA polymerase, sigma subunit (sigma70/sigma32) (COG0568): AFER_RS01285 (WP_245526011.1, 324 aa), AFER_RS06215 (WP_015798626.1, 302 aa), AFER_RS06490 (WP_015798677.1, 294 aa)
- RpoE, DNA-directed RNA polymerase specialized sigma subunit, sigma24 family (COG1595): AFER_RS01985 (WP_015797853.1, 179 aa), AFER_RS06095 (WP_015798603.1, 167 aa), AFER_RS08200 (WP_015798982.1, 186 aa), AFER_RS09910 (WP_280956799.1, 196 aa), AFER_RS11190 (WP_049755416.1, 190 aa)
- RpoZ, DNA-directed RNA polymerase, subunit K/omega (COG1758): AFER_RS08775 (WP_015799089.1, 94 aa)
- FliA, DNA-directed RNA polymerase specialized sigma subunit (COG1191): AFER_RS03205 (WP_015798074.1, 254 aa)
Not found in this genome: RpoE (COG3343), RpoEps (COG5503), RpoF (COG1460), RpoN (COG1508), RPB5 (COG2012), RPB7 (COG1095), RPB9 (COG1594), RPB11 (COG1761), RPC10 (COG1996)

Pathway or system: RNA polymerase.
